Regulon: Carubv10023941m.g targets
Species: Capsella rubella
Database: PlantRegMap
Method: promoter motif matches that lie in conserved elements or pass the FunTFBS conservation filter

Targets with a functional binding site (FunTFBS) (26):
Carubv10007733m.g, Carubv10028404m.g, Carubv10024631m.g, Carubv10025255m.g, Carubv10008678m.g, Carubv10020802m.g, Carubv10004892m.g, Carubv10008192m.g, Carubv10016650m.g, Carubv10007994m.g, Carubv10011485m.g, Carubv10023251m.g, Carubv10017276m.g, Carubv10025670m.g, Carubv10016747m.g, Carubv10010162m.g, Carubv10023379m.g, Carubv10002007m.g, Carubv10018237m.g, Carubv10016104m.g, Carubv10005309m.g, Carubv10009832m.g, Carubv10000616m.g, Carubv10020794m.g, Carubv10012200m.g,
Carubv10004248m.g

Targets with a motif in a conserved element (105):
Carubv10005877m.g, Carubv10008754m.g, Carubv10017365m.g, Carubv10026178m.g, Carubv10007390m.g, Carubv10019044m.g, Carubv10002600m.g, Carubv10013366m.g, Carubv10014573m.g, Carubv10003021m.g, Carubv10023580m.g, Carubv10022774m.g, Carubv10021299m.g, Carubv10018172m.g, Carubv10022040m.g, Carubv10003876m.g, Carubv10018950m.g, Carubv10008205m.g, Carubv10002033m.g, Carubv10018579m.g, Carubv10020418m.g, Carubv10011087m.g, Carubv10015427m.g, Carubv10024915m.g, Carubv10001045m.g,
Carubv10023145m.g, Carubv10009043m.g, Carubv10015755m.g, Carubv10011331m.g, Carubv10022249m.g, Carubv10019103m.g, Carubv10020181m.g, Carubv10020246m.g, Carubv10027142m.g, Carubv10013084m.g, Carubv10012492m.g, Carubv10016423m.g, Carubv10025444m.g, Carubv10021122m.g, Carubv10024095m.g, Carubv10014434m.g, Carubv10005998m.g, Carubv10018449m.g, Carubv10015930m.g, Carubv10016323m.g, Carubv10014866m.g, Carubv10011949m.g, Carubv10016277m.g, Carubv10014442m.g, Carubv10004349m.g,
Carubv10008556m.g, Carubv10002530m.g, Carubv10006041m.g, Carubv10002317m.g, Carubv10017238m.g, Carubv10014501m.g, Carubv10026179m.g, Carubv10021763m.g, Carubv10003734m.g, Carubv10026903m.g, Carubv10013218m.g, Carubv10013982m.g, Carubv10024724m.g, Carubv10002123m.g, Carubv10001480m.g, Carubv10009145m.g, Carubv10012801m.g, Carubv10019141m.g, Carubv10019409m.g, Carubv10028284m.g, Carubv10014355m.g, Carubv10016348m.g, Carubv10013399m.g, Carubv10016153m.g, Carubv10025778m.g,
Carubv10026715m.g, Carubv10013851m.g, Carubv10000931m.g, Carubv10009325m.g, Carubv10025538m.g, Carubv10012838m.g, Carubv10014265m.g, Carubv10017889m.g, Carubv10003496m.g, Carubv10014882m.g, Carubv10028396m.g, Carubv10018221m.g, Carubv10013850m.g, Carubv10006422m.g, Carubv10023434m.g, Carubv10002885m.g, Carubv10009395m.g, Carubv10003645m.g, Carubv10023130m.g, Carubv10013212m.g, Carubv10004126m.g, Carubv10000851m.g, Carubv10026769m.g, Carubv10003237m.g, Carubv10002415m.g,
Carubv10016033m.g, Carubv10013693m.g, Carubv10000969m.g, Carubv10020679m.g, Carubv10007158m.g
